ABC transporters - Candidatus Planktophila dulcis
KEGG pathway plak02010
Organism: Candidatus Planktophila dulcis (Prokaryotes > Bacteria > Actinomycetota > Planktophila)
Genes are placed on KEGG's reference pathway by orthology. The organism may not use every step.
Class: Environmental Information Processing > Membrane transport

Interactions and regulation (reference wiring, genes placed by orthology)
- Key: -> activation, -| inhibition, => induced expression, =| repressed expression, --- binding, -+- dissociation, ..> indirect effect, -/- lost interaction, ... state change.
- Orthophosphate is linked to the complex of A1s21155_04860 [pstB] + A1s21155_04865 [pstA] + A1s21155_04870 [pstC] + A1s21155_04855 [pstS] (relation type not given)
- Teichoic acid is linked to A1s21155_05195 [tagG] (relation type not given)
- Spermidine/Putrescine is linked to the complex of A1s21155_04560 [potA] + A1s21155_04555 [potB] + A1s21155_04550 [potC] + A1s21155_04565 [potD] (relation type not given)
- Maltose/Maltodextrin is linked to A1s21155_05325 [msmX] (relation type not given)
- Galactose oligosaccharide/Cyclomaltodextrin/Maltodextrin is linked to A1s21155_05325 [msmX] (relation type not given)
- L-Valine/L-Leucine/L-Isoleucine is linked to the complex of A1s21155_02995 [livF]/A1s21155_05470 [livF] + A1s21155_02990 [livG]/A1s21155_05475 [livG] + A1s21155_02985 [livM]/A1s21155_05460 [livM] + A1s21155_02980 [livH]/A1s21155_05465 [livH] + A1s21155_02975 [livK]/A1s21155_05455 [livK] (relation type not given)
- Melibiose/Raffinose/Isomaltotriose is linked to the complex of A1s21155_05325 [msmX] + A1s21155_06795 [msmG] + A1s21155_06800 [msmF] + A1s21155_06805 [msmE] (relation type not given)
- Mannitol/D-Sorbitol is linked to the complex of A1s21155_05325 [msmX] + A1s21155_01500 [smoG] + A1s21155_01495 [smoF] + A1s21155_01490 [smoE] (relation type not given)
- Sucrose/Maltose/alpha,alpha-Trehalose is linked to the complex of A1s21155_00070 [aglE] + A1s21155_05325 [msmX] + A1s21155_00080 [aglG] + A1s21155_00075 [aglF] (relation type not given)
- Cellobiose is linked to the complex of A1s21155_05325 [msmX] + A1s21155_01310 [cebG] + A1s21155_01315 [cebF] + A1s21155_01320 [cebE] (relation type not given)
- alpha-1,5-L-Arabinobiose/alpha-1,5-L-Arabinotriose/alpha-1,5-L-Arabinotetraose is linked to A1s21155_05325 [msmX] (relation type not given)
- Chitobiose is linked to A1s21155_05325 [msmX] (relation type not given)
- D-Glucose/D-Mannose is linked to A1s21155_05325 [msmX] (relation type not given)
- Adenosine/Inosine/Uridine is linked to the complex of A1s21155_05305 [bmpA]/A1s21155_05310 [bmpA] + A1s21155_05290 [nupC] + A1s21155_05300 [nupA] + A1s21155_05295 [nupB] (relation type not given)
- D-Xylose is linked to the complex of A1s21155_01175 [xylG] + A1s21155_01170 [xylH] + A1s21155_01180 [xylF] (relation type not given)
- AI-2/D-Ribose/D-Xylose is linked to the complex of A1s21155_05885 [rbsA] + A1s21155_05890 [rbsC] + A1s21155_05880 [rbsB] (relation type not given)
- Cobalt ion is linked to the complex of A1s21155_06265 [cbiQ] + A1s21155_06255 [cbiM] + A1s21155_06270 [cbiO] + A1s21155_06260 [cbiN] (relation type not given)
- Nickel is linked to the complex of A1s21155_06265 [cbiQ] + A1s21155_06255 [cbiM] + A1s21155_06270 [cbiO] (relation type not given)
- Biotin is linked to A1s21155_06010 [bioY] (relation type not given)
- Biotin is linked to the complex of A1s21155_03965 [ecfT] + A1s21155_06010 [bioY] (relation type not given)

Genes
- A1s21155_04565: spermidine/putrescine transport system substrate-binding protein [K11069]
- A1s21155_04550: spermidine/putrescine transport system permease protein [K11070]
- A1s21155_04555: spermidine/putrescine transport system permease protein [K11071]
- A1s21155_04560: spermidine/putrescine transport system ATP-binding protein [K11072; EC 7.6.2.11]
- A1s21155_05325: multiple sugar transport system ATP-binding protein [K10112; EC 7.5.2.-]
- A1s21155_06805: raffinose/stachyose/melibiose transport system substrate-binding protein [K10117]
- A1s21155_06800: raffinose/stachyose/melibiose transport system permease protein [K10118]
- A1s21155_06795: raffinose/stachyose/melibiose transport system permease protein [K10119]
- A1s21155_01490: sorbitol/mannitol transport system substrate-binding protein [K10227]
- A1s21155_01495: sorbitol/mannitol transport system permease protein [K10228]
- A1s21155_01500: sorbitol/mannitol transport system permease protein [K10229]
- A1s21155_00070: alpha-glucoside transport system substrate-binding protein [K10232]
- A1s21155_00075: alpha-glucoside transport system permease protein [K10233]
- A1s21155_00080: alpha-glucoside transport system permease protein [K10234]
- A1s21155_01320: cellobiose transport system substrate-binding protein [K10240]
- A1s21155_01315: cellobiose transport system permease protein [K10241]
- A1s21155_01310: cellobiose transport system permease protein [K10242]
- A1s21155_05305: basic membrane protein A and related proteins [K07335]
- A1s21155_05310: basic membrane protein A and related proteins [K07335]
- A1s21155_05295: simple sugar transport system permease protein [K23535]
- A1s21155_05290: simple sugar transport system permease protein [K23536]
- A1s21155_05300: simple sugar transport system ATP-binding protein [K23537]
- A1s21155_05880: ribose transport system substrate-binding protein [K10439]
- A1s21155_05890: ribose transport system permease protein [K10440]
- A1s21155_05885: ribose transport system ATP-binding protein [K10441; EC 7.5.2.7]
- A1s21155_01180: D-xylose transport system substrate-binding protein [K10543]
- A1s21155_01170: D-xylose transport system permease protein [K10544]
- A1s21155_01175: D-xylose transport system ATP-binding protein [K10545; EC 7.5.2.10]
- A1s21155_04855: phosphate transport system substrate-binding protein [K02040]
- A1s21155_04870: phosphate transport system permease protein [K02037]
- A1s21155_04865: phosphate transport system permease protein [K02038]
- A1s21155_04860: phosphate transport system ATP-binding protein [K02036; EC 7.3.2.1]
- A1s21155_02975: branched-chain amino acid transport system substrate-binding protein [K01999]
- A1s21155_05455: ABC-type branched-chain amino acid transport systems, periplasmic component [K01999]
- A1s21155_02980: branched-chain amino acid transport system permease protein [K01997]
- A1s21155_05465: branched-chain amino acid transport system permease protein [K01997]
- A1s21155_02985: branched-chain amino acid transport system permease protein [K01998]
- A1s21155_05460: branched-chain amino acid transport system permease protein [K01998]
- A1s21155_02990: branched-chain amino acid transport system ATP-binding protein [K01995]
- A1s21155_05475: branched-chain amino acid transport system ATP-binding protein [K01995]
- A1s21155_02995: branched-chain amino acid transport system ATP-binding protein [K01996]
- A1s21155_05470: branched-chain amino acid transport system ATP-binding protein [K01996]
- A1s21155_06260: cobalt/nickel transport protein [K02009]
- A1s21155_06255: cobalt/nickel transport system permease protein [K02007]
- A1s21155_06265: cobalt/nickel transport system permease protein [K02008]
- A1s21155_06270: cobalt/nickel transport system ATP-binding protein [K02006]
- A1s21155_06010: biotin transport system substrate-specific component [K03523]
- A1s21155_03965: energy-coupling factor transport system permease protein [K16785]
- A1s21155_05195: teichoic acid transport system permease protein [K09692]
- A1s21155_01015: cell division transport system permease protein [K09811]
- A1s21155_01010: cell division transport system ATP-binding protein [K09812]
